Protoporphyrin-IX biosynthesis in Segatella hominis

Class: Porphyrin-containing compound metabolism. Proteins placed by automatic annotation (unreviewed entries).

Sub-pathway: 5-aminolevulinate from L-glutamyl-tRNA(Glu)
Step 1 of 2: glutamyl-tRNA reductase (EC 1.2.1.70). Genes: hemA (EXN75_03550, A0A4Y8VSU9)
  (S)-4-amino-5-oxopentanoate + tRNA(Glu) + NADP(+) = L-glutamyl-tRNA(Glu) + NADPH + H(+) [RHEA:12344]
Step 2 of 2: glutamate-1-semialdehyde 2,1-aminomutase (EC 5.4.3.8). Genes: hemL (EXN75_03565, A0A4Y8VT09)
  (S)-4-amino-5-oxopentanoate = 5-aminolevulinate [RHEA:14265]

Sub-pathway: coproporphyrinogen-III from 5-aminolevulinate
Step 1 of 4: porphobilinogen synthase (EC 4.2.1.24). Genes: hemB (EXN75_03560, A0A4Y8VS75)
  2 5-aminolevulinate = porphobilinogen + 2 H2O + H(+) [RHEA:24064]
